Complex: Predicted complex RFPL4A-RFPL4B
Organism: Homo sapiens
Complex Portal accession: CPX-16064

Components:
1. RFPL4A (Ret finger protein-like 4A, UniProt A6NLU0)
2. RFPL4B (Ret finger protein-like 4B, UniProt Q6ZWI9)

hu.MAP: huMAP3_03860.1
Evidence: machine learning method evidence used in automatic assertion (ECO:0008004)